A KEGG organism pathway
Organism: Mucilaginibacter jinjuensis (Prokaryotes > Bacteria > Bacteroidota > Mucilaginibacter)
Derived from the reference map by orthology, which does not show that the pathway is active here.

Reaction sequence 1
(1) L-Methionine => S-Adenosyl-L-methionine. Orthophosphate + Diphosphate + S-Adenosyl-L-methionine <=> ATP + L-Methionine + H2O (R00177, EC 2.5.1.6). Catalysed by S-adenosylmethionine synthetase: metK (PQO05_02275).
(2) S-Adenosyl-L-methionine => S-Adenosyl-L-homocysteine. S-Adenosyl-L-methionine + DNA cytosine <=> S-Adenosyl-L-homocysteine + 5-Methylcytosine in DNA (R04858, EC 2.1.1.37). Catalysed by DNA (cytosine-5)-methyltransferase 1: PQO05_07575.
(3) S-Adenosyl-L-homocysteine => L-Homocysteine. S-Adenosyl-L-homocysteine + H2O <=> Adenosine + L-Homocysteine (R00192, EC 3.13.2.1). Catalysed by adenosylhomocysteinase: ahcY (PQO05_01395).
(4) L-Serine + L-Homocysteine => L-Cystathionine. L-Serine + L-Homocysteine <=> L-Cystathionine + H2O (R01290, EC 4.2.1.22). Catalysed by cystathionine beta-synthase: PQO05_19475.

Reaction sequence 2 (genes listed for only part of it)
(1) Tetrahydrofolate <=> 5,10-Methylenetetrahydrofolate. 5,10-Methylenetetrahydrofolate + Glycine + H2O <=> Tetrahydrofolate + L-Serine (R00945, EC 2.1.2.1). Catalysed by glycine hydroxymethyltransferase: PQO05_02630.
(2) 5,10-Methylenetetrahydrofolate <=> 5,10-Methenyltetrahydrofolate. 5,10-Methylenetetrahydrofolate + NADP+ <=> 5,10-Methenyltetrahydrofolate + NADPH (R01220, EC 1.5.1.5). Catalysed by methylenetetrahydrofolate dehydrogenase (NADP+) / methenyltetrahydrofolate cyclohydrolase: PQO05_13680.
(3) 5,10-Methenyltetrahydrofolate <=> 10-Formyltetrahydrofolate. 5,10-Methenyltetrahydrofolate + H2O <=> 10-Formyltetrahydrofolate + H+ (R01655, EC 3.5.4.9). Catalysed by methylenetetrahydrofolate dehydrogenase (NADP+) / methenyltetrahydrofolate cyclohydrolase: PQO05_13680.
(4) 10-Formyltetrahydrofolate <=> Tetrahydrofolate. Reaction R00943. No gene is listed for this step.

Further reactions
* L-Cystathionine => L-Cysteine. L-Cystathionine + H2O <=> L-Cysteine + Ammonia + 2-Oxobutanoate (R01001, EC 4.4.1.1). Catalysed by cystathionine gamma-lyase: PQO05_15705.
* 5-Methyltetrahydrofolate <=> Tetrahydrofolate. 5-Methyltetrahydrofolate + L-Homocysteine <=> Tetrahydrofolate + L-Methionine (R00946, EC 2.1.1.13). Catalysed by 5-methyltetrahydrofolate--homocysteine methyltransferase: metH (PQO05_25890).
* Tetrahydrofolate <=> 5,10-Methylenetetrahydrofolate. [Protein]-S8-aminomethyldihydrolipoyllysine + Tetrahydrofolate <=> Dihydrolipoylprotein + 5,10-Methylenetetrahydrofolate + Ammonia (R04125, EC 2.1.2.10). Catalysed by glycine cleavage system T protein (aminomethyltransferase): gcvT (PQO05_26110).
* 5,10-Methylenetetrahydrofolate <=> Dihydrofolate. dUMP + 5,10-Methylenetetrahydrofolate <=> Dihydrofolate + dTMP (R02101, EC 2.1.1.45). Catalysed by thymidylate synthase: PQO05_09335.
* Dihydrofolate <=> Tetrahydrofolate. Tetrahydrofolate + NAD+ <=> Dihydrofolate + NADH + H+ (R00936, EC 1.5.1.3). Catalysed by dihydrofolate reductase: PQO05_09325.
* Dihydrofolate <=> Tetrahydrofolate. Tetrahydrofolate + NADP+ <=> Dihydrofolate + NADPH + H+ (R00939, EC 1.5.1.3). Catalysed by dihydrofolate reductase: PQO05_09325.
* 5,10-Methylenetetrahydrofolate => 5-Methyltetrahydrofolate. 5-Methyltetrahydrofolate + NAD+ <=> 5,10-Methylenetetrahydrofolate + NADH + H+ (R07168, EC 1.5.1.54). Catalysed by methylenetetrahydrofolate reductase (NADH): metF (PQO05_25900).
* 5,10-Methenyltetrahydrofolate => Folinic acid. Folinic acid <=> 5,10-Methenyltetrahydrofolate + H2O (R02300, EC 2.1.2.10). Catalysed by glycine cleavage system T protein (aminomethyltransferase): gcvT.
* 5,10-Methenyltetrahydrofolate => Tetrahydrofolate. 5'-Phosphoribosylglycinamide + 5,10-Methenyltetrahydrofolate + H2O <=> 5'-Phosphoribosyl-N-formylglycinamide + Tetrahydrofolate (R04326, EC 2.1.2.2). Catalysed by phosphoribosylglycinamide formyltransferase 1: purN (PQO05_04200).
* 10-Formyltetrahydrofolate <=> Tetrahydrofolate. 10-Formyltetrahydrofolate + 5'-Phosphoribosylglycinamide <=> Tetrahydrofolate + 5'-Phosphoribosyl-N-formylglycinamide (R04325, EC 2.1.2.2). Catalysed by phosphoribosylglycinamide formyltransferase 1: purN.
* 10-Formyltetrahydrofolate <=> Tetrahydrofolate. 10-Formyltetrahydrofolate + 1-(5'-Phosphoribosyl)-5-amino-4-imidazolecarboxamide <=> Tetrahydrofolate + 1-(5'-Phosphoribosyl)-5-formamido-4-imidazolecarboxamide (R04560, EC 2.1.2.3). Catalysed by phosphoribosylaminoimidazolecarboxamide formyltransferase / IMP cyclohydrolase: purH (PQO05_04220).
* Folate => Tetrahydrofolate. Tetrahydrofolate + 2 NAD+ <=> Folate + 2 NADH + 2 H+ (R00937, EC 1.5.1.3). Catalysed by dihydrofolate reductase: PQO05_09325.
* Folate => Tetrahydrofolate. Tetrahydrofolate + 2 NADP+ <=> Folate + 2 NADPH + 2 H+ (R00940, EC 1.5.1.3). Catalysed by dihydrofolate reductase: PQO05_09325.
* Folate <=> Dihydrofolate. Dihydrofolate + NAD+ <=> Folate + NADH + H+ (R02235, EC 1.5.1.3). Catalysed by dihydrofolate reductase: PQO05_09325.
* Folate <=> Dihydrofolate. Dihydrofolate + NADP+ <=> Folate + NADPH + H+ (R02236, EC 1.5.1.3). Catalysed by dihydrofolate reductase: PQO05_09325.

Other genes on the map
* gcvP (PQO05_23635): aminomethyl-transferring glycine dehydrogenase [K00281; EC 1.4.4.2]
* lpdA (PQO05_12600): dihydrolipoyl dehydrogenase [K00382; EC 1.8.1.4]
* lpdA (PQO05_17350): dihydrolipoyl dehydrogenase [K00382; EC 1.8.1.4]
* lpdA (PQO05_21305): dihydrolipoyl dehydrogenase [K00382; EC 1.8.1.4]
* gcvH (PQO05_25675): glycine cleavage system protein GcvH [K02437]

The pathway described above: One carbon pool by folate - Mucilaginibacter jinjuensis
KEGG pathway mjj00670
Class: Metabolism > Metabolism of cofactors and vitamins

Modules complete in this genome
* Methionine degradation (M00035)
* Cysteine biosynthesis, homocysteine + serine => cysteine (M00338)
* Glycine cleavage system (M00621)
